Cell wall organisation > hemicellulose > xylan > biosynthesis > xylosyltransferase activities
Trifolium pratense, MapMan bin assignment (PLAZA 5.0)

Identifier: 21.2.2.1.3
Parent bin: Cell wall organisation > hemicellulose > xylan > biosynthesis
Child terms with annotated genes: Cell wall organisation > hemicellulose > xylan > biosynthesis > xylosyltransferase activities > xylosyltransferase (IRX9) (3); Cell wall organisation > hemicellulose > xylan > biosynthesis > xylosyltransferase activities > xylosyltransferase (IRX10) (2); Cell wall organisation > hemicellulose > xylan > biosynthesis > xylosyltransferase activities > xylosyltransferase (IRX14) (2)

Cell wall organisation > hemicellulose > xylan > biosynthesis > xylosyltransferase activities > xylosyltransferase (IRX9) (3):
- TPR.G12463
- TPR.G1361
- TPR.G36975

Cell wall organisation > hemicellulose > xylan > biosynthesis > xylosyltransferase activities > xylosyltransferase (IRX10) (2):
TPR.G12789 TPR.G12872

Cell wall organisation > hemicellulose > xylan > biosynthesis > xylosyltransferase activities > xylosyltransferase (IRX14) (2):
TPR.G26871, TPR.G14589
